EMBL GEMs Psychrilyobacter atlanticus DSM 19335: Exchange and demand reactions
Organism: Psychrilyobacter atlanticus DSM 19335
155 reactions.

Boundary reactions, extracellular space, both ways: (S)-Propane-1,2-diol; D-Glucose; H2O; H+; 2-Phosphoglycolate; L-Leucine; 3'-AMP; 3'-cmp; 3'-GMP; L-alanine-D-glutamate-meso-2,6-diaminoheptanedioate; 3'-UMP; L-Alanine; Chloride; L-alanine-D-glutamate-meso-2,6-diaminoheptanedioate-D-alanine; 5-Methylthio-D-ribose; Dextrin; L-Arabinose; L Arabinitol; Acetoacetate; Acetaldehyde; N-Acetyl-D-glucosamine; Acetate; Choline; N-Acetylmuramate; Phosphate; Adenosine; Inosine; Ammonium; Adenine; L-Malate; L-Asparagine; D-Alanine; L-Glutamine; Glycine; L-Serine; L-Threonine; L-Arginine; Cys-Gly; Maltotriose; N-Acetyl-D-glucosamine(anhydrous)N-Acetylmuramic acid; Fe3+; L-Lysine; Ornithine; L-Aspartate; Potassium; L-Proline; Methanol; Butyrate (n-C4:0); Benzoate; Calcium; 1,5-Diaminopentane; Catechol; Citrate; Magnesium; Mn2+; Co2+; Zinc; Succinate; Formate; Oxalate; CO2; Core oligosaccharide lipid A; P-Cresol; Cu2+; O2; L-Glutamate; Dodecanoate (n-C12:0); D-Lactate; Deoxyribose; Hexadecanoate (n-C16:0); Hexadecenoate (n-C16:1); Octadecanoate (n-C18:0); Octadecenoate (n-C18:1); Tetradecanoate (n-C14:0); Ethanolamine; Ethanesulfonate; Ethanol; H2; Fe2+; Enterochelin; Fe-enterobactin; D-Fructose; Fumarate; Sn-Glycero-3-phosphocholine; Sn-Glycero-3-phospho-1-inositol; Glycerophosphoserine; D-Galactose; D-Gluconate; D-Glucuronate; Glycerol 3-phosphate; D-Glyceraldehyde; Glycine betaine; Glycerol; 4-Amino-4-deoxy-L-arabinose modified core oligosaccharide lipid A (G. metallireducens, variant 2); Guanine; Hydrogen sulfide; Protoheme; L-Histidine; 4-Hydroxyphenylacetate; Hypoxanthine; Hexanoate (n-C6:0); L-Isoleucine; Indole; Myo-Inositol; KDO(2)-lipid IV(A); Lactose; L-alanine-L-glutamate; KDO(2)-lipid (A); L-Lactate; Maltoheptaose; D-Mannose; Two linked disacharide pentapeptide murein units (uncrosslinked, middle of chain); Two disacharide linked murein units, pentapeptide crosslinked tetrapeptide (A2pm->D-ala) (middle of chain); Three disacharide linked murein units (pentapeptide crosslinked tetrapeptide (A2pm->D-ala) tetrapeptide corsslinked tetrapeptide (A2pm->D-ala)) (middle of chain); Two disacharide linked murein units, tetrapeptide corsslinked tetrapeptide (A2pm->D-ala) (middle of chain); Three disacharide linked murein units (tetrapeptide crosslinked tetrapeptide (A2pm->D-ala) & tetrapeptide corsslinked tetrapeptide (A2pm->D-ala)) (middle of chain); Two linked disacharide pentapeptide and tetrapeptide murein units (uncrosslinked, middle of chain); Two linked disacharide tetrapeptide murein units (uncrosslinked, middle of chain); Two linked disacharide tetrapeptide and tripeptide murein units (uncrosslinked, middle of chain); Two linked disacharide pentapeptide and tripeptide murein units (uncrosslinked, middle of chain); L-Methionine; Molybdate; Methanesulfonate; Nitrous oxide; NMN; Nitrite; Nitrate; Nitric oxide; Uridine; Undecaprenyl diphosphate galactose-rhamnose-mannose-abequose-acetyl; (R)-Pantothenate; Phenylpropanoate; L-Prolinylglycine; O-Phospho-L-serine; Putrescine; Pullulan (n=1200 repeat units, alpha-1,4 and alph-1,6 bounds); Pyruvate; Sulfate; L-Valine; Spermidine; Urea; D-Ribose; D-Sorbitol; Sulfur; Sucrose; Thiamin; Toluene; Trehalose; Tetradecenoate (n-C14:1); Uracil.

Boundary reactions, extracellular space, both ways: Xanthine.

Boundary reactions, cytosol, leaves the system: 4-Hydroxy-benzyl alcohol; 5'-deoxyribose; Lipoate (protein bound); Molybdopterin cytosine dinucleotide.